GMP biosynthesis in Deinococcus gobiensis I-0

Class: Purine metabolism. Proteins placed by automatic annotation (unreviewed entries).

Sub-pathway: GMP from XMP (L-Gln route)
Step 1 of 1: GMP synthase (glutamine-hydrolyzing) (EC 6.3.5.2). Genes: guaA (DGo_CA1034, H8GZB3)
  XMP + L-glutamine + ATP + H2O = GMP + L-glutamate + AMP + diphosphate + 2 H(+) [RHEA:11680]
